Tetrahydrofolate biosynthesis in Maribacter stanieri

Class: Cofactor biosynthesis. Proteins placed by automatic annotation (unreviewed entries).

Sub-pathway: 2-amino-4-hydroxy-6-hydroxymethyl-7,8-dihydropteridine diphosphate from 7,8-dihydroneopterin triphosphate
Step 3 of 4: dihydroneopterin aldolase (EC 4.1.2.25). Genes: SAMN04488010_0761 (A0A1I6HTS8)
  7,8-dihydroneopterin = 6-hydroxymethyl-7,8-dihydropterin + glycolaldehyde [RHEA:10540]

Sub-pathway: 7,8-dihydrofolate from 2-amino-4-hydroxy-6-hydroxymethyl-7,8-dihydropteridine diphosphate and 4-aminobenzoate
Step 1 of 2: dihydropteroate synthase (EC 2.5.1.15). Genes: SAMN04488010_1692 (A0A1I6IGL5)
  (7,8-dihydropterin-6-yl)methyl diphosphate + 4-aminobenzoate = 7,8-dihydropteroate + diphosphate [RHEA:19949]

Sub-pathway: 5,6,7,8-tetrahydrofolate from 7,8-dihydrofolate
Step 1 of 1: dihydrofolate reductase (EC 1.5.1.3). Genes: SAMN04488010_3492 (A0A1I6KA85)
  (6S)-5,6,7,8-tetrahydrofolate + NADP(+) = 7,8-dihydrofolate + NADPH + H(+) [RHEA:15009]

Not placed at a step:
Other members. Genes: SAMN04488010_1383 (A0A1I6IAL1)
